A KEGG organism pathway
Organism: Sphingomonas sediminicola (Prokaryotes > Bacteria > Alphaproteobacteria > Sphingomonas)
Derived from the reference map by orthology, which does not show that the pathway is active here.

## Interactions and regulation (reference wiring, genes placed by orthology)
- Orthophosphate is linked to H9L14_13825 [phoR] (relation type not given).
- H9L14_13825 [phoR] activates phoB by phosphorylation.
- H9L14_10970 [narL] induces expression of narH, narJ and narI.
- Potassium cation activates H9L14_12725 [kdpD].
- Nitrogen is linked to H9L14_06290 [ntrY] (relation type not given).
- H9L14_05465 [chvG] activates H9L14_05470 [chvI] by phosphorylation.
- The complex of H9L14_06705 [mcp] + H9L14_07100 [cheW] activates H9L14_07095 [cheY] and cheB by phosphorylation.
- cheB inhibits H9L14_06705 [mcp] by demethylation.
- H9L14_13710 [divK] indirectly inhibits H9L14_07220 [cckA].
- Oxygen is linked to H9L14_02170 [fixL] (relation type not given).
- H9L14_02170 [fixL] activates H9L14_02165 [fixJ] by phosphorylation.

## Genes
- H9L14_13825: ATP-binding protein [K07636; EC 2.7.13.3]
- phoB (H9L14_13855): phosphate regulon transcriptional regulator PhoB [K07657]
- H9L14_03460: alkaline phosphatase D family protein [K01113; EC 3.1.3.1]
- H9L14_13830: substrate-binding domain-containing protein [K02040]
- H9L14_13860: substrate-binding domain-containing protein [K02040]
- H9L14_12725: DUF4118 domain-containing protein [K07646; EC 2.7.13.3]
- H9L14_02150: HAD-IC family P-type ATPase [K01547; EC 7.2.2.6]
- H9L14_04665: COX15/CtaA family protein [K02259; EC 1.17.99.9]
- dnaA (H9L14_07590): chromosomal replication initiator protein DnaA [K02313]
- mprF (H9L14_03675): bifunctional lysylphosphatidylglycerol flippase/synthetase MprF [K14205; EC 2.3.2.3]
- H9L14_05465: sensor N-terminal transmembrane domain-containing protein [K14980; EC 2.7.13.3]
- H9L14_05470: response regulator transcription factor [K14981]
- H9L14_02050: CoA ester lyase [K01644; EC 4.1.3.34]
- H9L14_10970: response regulator transcription factor [K07684]
- narH (H9L14_00610): nitrate reductase subunit beta [K00371; EC 1.7.5.1, 1.7.99.-]
- narI (H9L14_00600): respiratory nitrate reductase subunit gamma [K00374; EC 1.7.5.1, 1.7.99.-]
- narJ (H9L14_00605): nitrate reductase molybdenum cofactor assembly chaperone [K00373]
- H9L14_09445: beta-lactamase family protein [K01467; EC 3.5.2.6]
- H9L14_08555: fatty acid desaturase [K10255; EC 1.14.19.23, 1.14.19.45]
- H9L14_13195: molecular chaperone [K07346]
- H9L14_02850: Flp family type IVb pilin [K02651]
- H9L14_02855: Flp family type IVb pilin [K02651]
- H9L14_03300: Flp family type IVb pilin [K02651]
- H9L14_03305: Flp family type IVb pilin [K02651]
- H9L14_03870: Flp family type IVb pilin [K02651]
- cpaB (H9L14_02860): Flp pilus assembly protein CpaB [K02279]
- H9L14_07940: type II and III secretion system protein family protein [K02280]
- H9L14_07950: pilus assembly protein CpaE [K02282]
- H9L14_02890: AAA family ATPase [K02282]
- H9L14_02895: CpaF family protein [K02283; EC 7.4.2.8]
- H9L14_04200: CpaF family protein [K02283; EC 7.4.2.8]
- H9L14_07955: type II secretion system F family protein [K12510]
- H9L14_02900: type II secretion system F family protein [K12510]
- H9L14_07960: type II secretion system F family protein [K12511]
- H9L14_02905: type II secretion system F family protein [K12511]
- H9L14_08480: P-II family nitrogen regulator [K04751]
- glnA (H9L14_08530): type I glutamate--ammonia ligase [K01915; EC 6.3.1.2]
- H9L14_06290: HAMP domain-containing protein [K13598; EC 2.7.13.3]
- H9L14_09020: acetyl-CoA C-acyltransferase [K00626; EC 2.3.1.9]
- rpoN (H9L14_13655): RNA polymerase factor sigma-54 [K03092]
- H9L14_06705: chemotaxis protein [K03406]
- H9L14_07100: chemotaxis protein CheW [K03408]
- H9L14_07095: response regulator [K03413]
- cheB (H9L14_07090): chemotaxis-specific protein-glutamate methyltransferase CheB [K03412; EC 3.1.1.61, 3.5.1.44]
- H9L14_13710: response regulator [K11443]
- H9L14_07220: response regulator [K13587; EC 2.7.13.3]
- H9L14_10035: response regulator transcription factor [K13584]
- H9L14_10580: winged helix-turn-helix transcriptional regulator [K13584]
- H9L14_04175: response regulator [K13589]
- H9L14_02170: PAS domain S-box protein [K14986; EC 2.7.13.3]
- H9L14_02165: response regulator transcription factor [K14987]
- petA (H9L14_08065): ubiquinol-cytochrome c reductase iron-sulfur subunit [K00411; EC 7.1.1.8]
- H9L14_08060: cytochrome b/b6 [K00412]
- H9L14_11125: cytochrome c family protein [K08738]
- ccoO (H9L14_00545): cytochrome-c oxidase, cbb3-type subunit II [K00405]
- H9L14_00540: cbb3-type cytochrome c oxidase subunit 3 [K00407]
- H9L14_02425: polysaccharide biosynthesis/export family protein [K01991]
- H9L14_02785: polysaccharide biosynthesis/export family protein [K01991]
- H9L14_09080: FecR domain-containing protein [K07165]
- H9L14_10440: Hpt domain-containing protein [K20976]

The pathway described above: Two-component system - Sphingomonas sediminicola
KEGG pathway ssed02020
Class: Environmental Information Processing > Signal transduction

Two-component signal transduction systems enable bacteria to sense, respond, and adapt to changes in their environment or in their intracellular state. Each two-component system consists of a sensor protein-histidine kinase (HK) and a response regulator (RR). In the prototypical two-component pathway, the sensor HK phosphorylates its own conserved His residue in response to a signal(s) in the environment. Subsequently, the phosphoryl group of HK is transferred onto a specific Asp residue on the RR. The activated RR can then effect changes in cellular physiology, often by regulating gene expression. Two-component pathways thus often enable cells to sense and respond to stimuli by inducing changes in transcription.
